7,8-dihydroneopterin triphosphate biosynthesis in Streptomyces gilvosporeus

Class: Cofactor biosynthesis. Proteins placed by automatic annotation (unreviewed entries).

Sub-pathway: 7,8-dihydroneopterin triphosphate from GTP
Step 1 of 1: GTP cyclohydrolase I (EC 3.5.4.16). Genes: folE (B1H19_23440, A0A1V0TV14)
  GTP + H2O = 7,8-dihydroneopterin 3'-triphosphate + formate + H(+) [RHEA:17473]
